Acetyl-CoA biosynthesis in Natronoglycomyces albus

Class: Metabolic intermediate biosynthesis. Proteins placed by automatic annotation (unreviewed entries).

Sub-pathway: acetyl-CoA from acetate
Step 1 of 2: acetate kinase (EC 2.7.2.1). Genes: ackA (JQS30_09565, A0A895XNJ4)
  acetate + ATP = acetyl phosphate + ADP [RHEA:11352]
Step 2 of 2: phosphate acetyltransferase (EC 2.3.1.8). Genes: pta (JQS30_09570, A0A895XGQ1)
  acetyl-CoA + phosphate = acetyl phosphate + CoA [RHEA:19521]
